MapMan bin: Phytohormone action > abscisic acid > biosynthesis
Species: Cenchrus purpureus
Database: MapMan bin assignment (PLAZA 5.0)
Identifier: 11.1.1
Parent bin: Phytohormone action > abscisic acid
Child terms with annotated genes: Phytohormone action > abscisic acid > biosynthesis > zeaxanthin epoxidase (ABA1) (3); Phytohormone action > abscisic acid > biosynthesis > neoxanthin synthase (ABA4) (3); Phytohormone action > abscisic acid > biosynthesis > neoxanthin biosynthesis cofactor (NXD1) (2); Phytohormone action > abscisic acid > biosynthesis > neoxanthin cleavage protein (5); Phytohormone action > abscisic acid > biosynthesis > xanthoxin oxidase (ABA2) (2); Phytohormone action > abscisic acid > biosynthesis > xanthoxin oxidase molybdopterin sulfurase (ABA3) (2); Phytohormone action > abscisic acid > biosynthesis > abscisic aldehyde oxidase (21)

Phytohormone action > abscisic acid > biosynthesis > zeaxanthin epoxidase (ABA1) (3):
GWHGAORA022796 GWHGAORA061826 GWHGAORA022764

Phytohormone action > abscisic acid > biosynthesis > neoxanthin synthase (ABA4) (3):
GWHGAORA033396, GWHGAORA041503, GWHGAORA063893

Phytohormone action > abscisic acid > biosynthesis > neoxanthin biosynthesis cofactor (NXD1) (2):
- GWHGAORA018486
- GWHGAORA052130

Phytohormone action > abscisic acid > biosynthesis > neoxanthin cleavage protein (5):
- GWHGAORA014632
- GWHGAORA034610
- GWHGAORA046701
- GWHGAORA051629
- GWHGAORA065103

Phytohormone action > abscisic acid > biosynthesis > xanthoxin oxidase (ABA2) (2):
- GWHGAORA050429
- GWHGAORA020211

Phytohormone action > abscisic acid > biosynthesis > xanthoxin oxidase molybdopterin sulfurase (ABA3) (2):
- GWHGAORA057317
- GWHGAORA029141

Phytohormone action > abscisic acid > biosynthesis > abscisic aldehyde oxidase (21):
- GWHGAORA009000
- GWHGAORA009002
- GWHGAORA010158
- GWHGAORA019897
- GWHGAORA019899
- GWHGAORA019900
- GWHGAORA019952
- GWHGAORA019953
- GWHGAORA019954
- GWHGAORA019956
- GWHGAORA028053
- GWHGAORA046763
- GWHGAORA047292
- GWHGAORA047294
- GWHGAORA047295
- GWHGAORA050637
- GWHGAORA050638
- GWHGAORA050640
- GWHGAORA050641
- GWHGAORA050649
- GWHGAORA050652
